L-homocysteine biosynthesis in Anoxybacter fermentans

Class: Amino-acid biosynthesis. Proteins placed by automatic annotation (unreviewed entries).

Sub-pathway: L-homocysteine from S-adenosyl-L-homocysteine
Step 1 of 1: adenosylhomocysteinase (EC 3.13.2.1). Genes: ahcY (BBF96_04385, A0A3Q9HPL6)
  S-adenosyl-L-homocysteine + H2O = L-homocysteine + adenosine [RHEA:21708]
